UDP-alpha-D-glucuronate biosynthesis in Devosia epidermidihirudinis

Class: Nucleotide-sugar biosynthesis. Proteins placed by automatic annotation (unreviewed entries).

Sub-pathway: UDP-alpha-D-glucuronate from UDP-alpha-D-glucose
Step 1 of 1: UDP-glucose 6-dehydrogenase (EC 1.1.1.22). Genes: WH87_16835 (A0A0F5Q315)
  UDP-alpha-D-glucose + 2 NAD(+) + H2O = UDP-alpha-D-glucuronate + 2 NADH + 3 H(+) [RHEA:23596]
